CTP biosynthesis via de novo pathway in Pseudoduganella armeniaca

Class: Pyrimidine metabolism. Proteins placed by automatic annotation (unreviewed entries).

Sub-pathway: UDP from UMP (UMPK route)
Step 1 of 1: UMP kinase (EC 2.7.4.22). Genes: pyrH (C9I28_17430, A0A2R4CC51)
  UMP + ATP = UDP + ADP [RHEA:24400]

Sub-pathway: CTP from UDP
Step 2 of 2: CTP synthase (glutamine hydrolyzing) (EC 6.3.4.2). Genes: pyrG (C9I28_22235, A0A2R4CEJ7)
  UTP + L-glutamine + ATP + H2O = CTP + L-glutamate + ADP + phosphate + 2 H(+) [RHEA:26426]
  UTP + NH4(+) + ATP = CTP + ADP + phosphate + 2 H(+) [RHEA:16597]
  L-glutamine + H2O = L-glutamate + NH4(+) [RHEA:15889]
